Phenylacetate degradation in Phocaeicola massiliensis B84634 = Timone 84634 = DSM 17679 = JCM 13223

Class: Aromatic compound metabolism. Proteins placed by automatic annotation (unreviewed entries).

Member: phenylacetate--CoA ligase (EC 6.2.1.30). Genes: HMPREF1534_03080 (U6RAZ8), HMPREF1534_00323 (U6RRE1)
  2-phenylacetate + ATP + CoA = phenylacetyl-CoA + AMP + diphosphate [RHEA:20956]
